L-glutamate degradation X

Organism: Pseudomonas fluorescens SBW25
Source: PFLU216595Cyc 22.5 (computationally predicted pathway/genome database)

Identifier: PWY-5766
Pathway class: L-glutamate Degradation
Linked pathways: L-glutamate -> L-glutamine Degradation -> L-arginine Degradation -> L-histidine Degradation -> L-proline Degradation; 2-oxoglutarate -> TCA cycle I (prokaryotic)
Evidence: computational

Steps:
1. NAD(P)+ + H2O + L-glutamate <=> NAD(P)H + 2-oxoglutarate + ammonium + H+ (EC 1.4.1.3; GLUTAMATE-DEHYDROGENASE-NADP+-RXN)
   enzyme: glutamate dehydrogenase, encoded by PFLU_RS26175, PFLU_RS17095

Genes (2): PFLU_RS26175, PFLU_RS17095
